One subsystem of ecModel_batch (Yeast-Species-GEMs, ec_Dekkera_bruxellensis_GEM), a genome-scale metabolic model of Brettanomyces bruxellensis: 16 reactions and 13 genes.

1. acid phosphatase (secreted), EC 3.1.3.2
   FMN + H2O -> phosphate + riboflavin  (extracellular)
   Genes: PHO5 or PHO11 or PHO3 or PHO12

2. hydroxyethylthiazole kinase, EC 2.5.1.3, 2.7.1.50
   5-(2-hydroxyethyl)-4-methylthiazole + ATP -> 4-methyl-5-(2-phosphonooxyethyl)thiazole + ADP + H+  (cytoplasm)
   Genes: THI6

3. thiamine-phosphate diphosphorylase, EC 2.5.1.3, 2.7.1.50
   4-amino-2-methyl-5-diphosphomethylpyrimidine + 4-methyl-5-(2-phosphonooxyethyl)thiazole + H+ -> diphosphate + TMP  (cytoplasm)
   Genes: THI6

4. hydroxymethylpyrimidine kinase (ATP), EC 2.7.1.49, 2.7.4.7
   4-amino-5-hydroxymethyl-2-methylpyrimidine + ATP -> 4-amino-2-methyl-5-phosphomethylpyrimidine + ADP + H+  (cytoplasm)
   Genes: THI20 or THI21 or THI22

5. phosphomethylpyrimidine kinase, EC 2.7.1.49, 2.7.4.7
   4-amino-2-methyl-5-phosphomethylpyrimidine + ATP -> 4-amino-2-methyl-5-diphosphomethylpyrimidine + ADP  (cytoplasm)
   Genes: THI20 or THI21 or THI22

6. thiamin diphosphatase, EC 3.1.3.2
   2 H2O + TDP -> H+ + 2 phosphate + thiamine  (extracellular)
   Genes: PHO3

7. thiamin phosphatase, EC 3.1.3.2
   H2O + TMP -> phosphate + thiamine  (extracellular)
   Genes: PHO3

8. adenylate kinase (arm)
   AMP + ATP -> pmet_r_0148  (cytoplasm)
   Genes: FAP7 or ADK1

9. adenylate kinase (No1)
   pmet_r_0148 + 3.1584e-07 prot_A0A3F2Y7H1 -> 2 ADP  (cytoplasm)
   Genes: FAP7

10. adenylate kinase (No2)
   pmet_r_0148 + 3.1584e-07 prot_A0A3F2Y2I8 -> 2 ADP  (cytoplasm)
   Genes: ADK1

11. adenylate kinase (No1)
   AMP [mitochondrion] + ATP [mitochondrion] + 2.3742e-06 prot_A0A3F2Y334 [cytoplasm] -> 2 ADP [mitochondrion]
   Genes: ADK2

12. adenylate kinase (GTP) (No1)
   AMP [mitochondrion] + GTP [mitochondrion] + 2.3742e-06 prot_A0A3F2Y334 [cytoplasm] -> ADP [mitochondrion] + GDP [mitochondrion]
   Genes: ADK2

13. alkaline phosphatase (dihydroneopterin) (No1)
   7,8-dihydroneopterin 3'-triphosphate + 3 H2O + 9.8155e-09 prot_A0A3F2Y3V0 -> 7,8-dihydroneopterin + 2 H+ + 3 phosphate  (cytoplasm)
   Genes: PHO8

14. thiamine diphosphokinase (No1)
   ATP + thiamine + 0.0040258 prot_A0A3F2Y8U7 -> AMP + H+ + TDP  (cytoplasm)
   Genes: THI80

15. thiamine-diphosphate kinase (No1)
   ATP + TDP + 0.0040258 prot_A0A3F2Y8U7 -> ADP + thiamine(1+) triphosphate(4-)  (cytoplasm)
   Genes: THI80

16. adenylate kinase (GTP) (reversible) (No1)
   ADP [mitochondrion] + GDP [mitochondrion] + 2.3742e-06 prot_A0A3F2Y334 [cytoplasm] -> AMP [mitochondrion] + GTP [mitochondrion]
   Genes: ADK2

Subsystem: Thiamine metabolism